Glycerolipid metabolism in Brettanomyces bruxellensis (part 3 of 4)
Subsystem of ecModel (Yeast-Species-GEMs, ec_Dekkera_bruxellensis_GEM), a genome-scale metabolic model of Brettanomyces bruxellensis. It holds 450 reactions and 21 genes.

reaction | equation | compartment | EC | gene rule | PMID
r_2992_REV: PC (1-16:0, 2-18:1) diacylglycerol (1-16:1, 2-18:1) acyltransferase, ER membrane (reversible) | triglyceride (1-16:1, 2-18:1, 3-18:1) + 1-acylglycerophosphocholine (16:0) → diglyceride (1-16:1, 2-18:1) + phosphatidylcholine (1-16:0, 2-18:1) | endoplasmic reticulum membrane | 2.3.1.158 | A0A3F2Y7M9_DEKBR | -
r_2988: PC (1-16:0, 2-16:1) diacylglycerol (1-16:1, 2-18:1) acyltransferase, ER membrane | diglyceride (1-16:1, 2-18:1) + phosphatidylcholine (1-16:0, 2-16:1) → triglyceride (1-16:1, 2-18:1, 3-16:1) + 1-acylglycerophosphocholine (16:0) | endoplasmic reticulum membrane | 2.3.1.158 | A0A3F2Y7M9_DEKBR | -
r_2990_REV: PC (1-18:0, 2-16:1) diacylglycerol (1-16:1, 2-18:1) acyltransferase, ER membrane (reversible) | triglyceride (1-16:1, 2-18:1, 3-16:1) + 1-acylglycerophosphocholine (18:0) → diglyceride (1-16:1, 2-18:1) + phosphatidylcholine (1-18:0, 2-16:1) | endoplasmic reticulum membrane | 2.3.1.158 | A0A3F2Y7M9_DEKBR | -
r_2989: PC (1-16:1, 2-16:1) diacylglycerol (1-16:1, 2-18:1) acyltransferase, ER membrane | diglyceride (1-16:1, 2-18:1) + phosphatidylcholine (1-16:1, 2-16:1) → triglyceride (1-16:1, 2-18:1, 3-16:1) + 1-acylglycerophosphocholine (16:1) | endoplasmic reticulum membrane | 2.3.1.158 | A0A3F2Y7M9_DEKBR | -
r_2991_REV: PC (1-18:1, 2-16:1) diacylglycerol (1-16:1, 2-18:1) acyltransferase, ER membrane (reversible) | triglyceride (1-16:1, 2-18:1, 3-16:1) + 1-acylglycerophosphocholine (18:1) → diglyceride (1-16:1, 2-18:1) + phosphatidylcholine (1-18:1, 2-16:1) | endoplasmic reticulum membrane | 2.3.1.158 | A0A3F2Y7M9_DEKBR | -
r_2990: PC (1-18:0, 2-16:1) diacylglycerol (1-16:1, 2-18:1) acyltransferase, ER membrane | diglyceride (1-16:1, 2-18:1) + phosphatidylcholine (1-18:0, 2-16:1) → triglyceride (1-16:1, 2-18:1, 3-16:1) + 1-acylglycerophosphocholine (18:0) | endoplasmic reticulum membrane | 2.3.1.158 | A0A3F2Y7M9_DEKBR | -
r_2994_REV: PC (1-18:0, 2-18:1) diacylglycerol (1-16:1, 2-18:1) acyltransferase, ER membrane (reversible) | triglyceride (1-16:1, 2-18:1, 3-18:1) + 1-acylglycerophosphocholine (18:0) → diglyceride (1-16:1, 2-18:1) + phosphatidylcholine (1-18:0, 2-18:1) | endoplasmic reticulum membrane | 2.3.1.158 | A0A3F2Y7M9_DEKBR | -
r_2991: PC (1-18:1, 2-16:1) diacylglycerol (1-16:1, 2-18:1) acyltransferase, ER membrane | diglyceride (1-16:1, 2-18:1) + phosphatidylcholine (1-18:1, 2-16:1) → triglyceride (1-16:1, 2-18:1, 3-16:1) + 1-acylglycerophosphocholine (18:1) | endoplasmic reticulum membrane | 2.3.1.158 | A0A3F2Y7M9_DEKBR | -
r_2995_REV: PC (1-18:1, 2-18:1) diacylglycerol (1-16:1, 2-18:1) acyltransferase, ER membrane (reversible) | triglyceride (1-16:1, 2-18:1, 3-18:1) + 1-acylglycerophosphocholine (18:1) → diglyceride (1-16:1, 2-18:1) + phosphatidylcholine (1-18:1, 2-18:1) | endoplasmic reticulum membrane | 2.3.1.158 | A0A3F2Y7M9_DEKBR | -
r_2992: PC (1-16:0, 2-18:1) diacylglycerol (1-16:1, 2-18:1) acyltransferase, ER membrane | diglyceride (1-16:1, 2-18:1) + phosphatidylcholine (1-16:0, 2-18:1) → triglyceride (1-16:1, 2-18:1, 3-18:1) + 1-acylglycerophosphocholine (16:0) | endoplasmic reticulum membrane | 2.3.1.158 | A0A3F2Y7M9_DEKBR | -
r_2993_REV: PC (1-16:1, 2-18:1) diacylglycerol (1-16:1, 2-18:1) acyltransferase, ER membrane (reversible) | triglyceride (1-16:1, 2-18:1, 3-18:1) + 1-acylglycerophosphocholine (16:1) → diglyceride (1-16:1, 2-18:1) + phosphatidylcholine (1-16:1, 2-18:1) | endoplasmic reticulum membrane | 2.3.1.158 | A0A3F2Y7M9_DEKBR | -
r_2993: PC (1-16:1, 2-18:1) diacylglycerol (1-16:1, 2-18:1) acyltransferase, ER membrane | diglyceride (1-16:1, 2-18:1) + phosphatidylcholine (1-16:1, 2-18:1) → triglyceride (1-16:1, 2-18:1, 3-18:1) + 1-acylglycerophosphocholine (16:1) | endoplasmic reticulum membrane | 2.3.1.158 | A0A3F2Y7M9_DEKBR | -
r_2997_REV: PC (1-16:1, 2-16:1) diacylglycerol (1-18:0, 2-18:1) acyltransferase, ER membrane (reversible) | triglyceride (1-18:0, 2-18:1, 3-16:1) + 1-acylglycerophosphocholine (16:1) → diglyceride (1-18:0, 2-18:1) + phosphatidylcholine (1-16:1, 2-16:1) | endoplasmic reticulum membrane | 2.3.1.158 | A0A3F2Y7M9_DEKBR | -
r_2373: diacylglycerol acyltransferase (1-18:0, 2-18:1, 3-16:0), ER membrane | palmitoyl-CoA + diglyceride (1-18:0, 2-18:1) → CoA + triglyceride (1-18:0, 2-18:1, 3-16:0) | endoplasmic reticulum membrane | 2.3.1.20, 2.3.1.22, 2.3.1.26 | A0A3F2Y5N1_DEKBR or Dekkera_bruxellensis@Seq_2754 | -
r_2381: diacylglycerol acyltransferase (1-18:0, 2-18:1, 3-16:1), ER membrane | palmitoleoyl-CoA(4-) + diglyceride (1-18:0, 2-18:1) → CoA + triglyceride (1-18:0, 2-18:1, 3-16:1) | endoplasmic reticulum membrane | 2.3.1.20, 2.3.1.22, 2.3.1.26 | A0A3F2Y5N1_DEKBR or Dekkera_bruxellensis@Seq_2754 | -
r_2932_REV: PE (1-16:0, 2-16:1) diacylglycerol (1-18:0, 2-18:1) acyltransferase, ER membrane (reversible) | triglyceride (1-18:0, 2-18:1, 3-16:1) + 1-acylglycerophosphoethanolamine (16:0) → diglyceride (1-18:0, 2-18:1) + phosphatidylethanolamine (1-16:0, 2-16:1) | endoplasmic reticulum membrane | 2.3.1.158 | A0A3F2Y7M9_DEKBR | -
r_2389: diacylglycerol acyltransferase (1-18:0, 2-18:1, 3-18:0), ER membrane | stearoyl-CoA + diglyceride (1-18:0, 2-18:1) → CoA + triglyceride (1-18:0, 2-18:1, 3-18:0) | endoplasmic reticulum membrane | 2.3.1.20, 2.3.1.22, 2.3.1.26 | A0A3F2Y5N1_DEKBR or Dekkera_bruxellensis@Seq_2754 | -
r_2397: diacylglycerol acyltransferase (1-18:0, 2-18:1, 3-18:1), ER membrane | oleoyl-CoA + diglyceride (1-18:0, 2-18:1) → CoA + triglyceride (1-18:0, 2-18:1, 3-18:1) | endoplasmic reticulum membrane | 2.3.1.20, 2.3.1.22, 2.3.1.26 | A0A3F2Y5N1_DEKBR or Dekkera_bruxellensis@Seq_2754 | -
r_2936_REV: PE (1-16:0, 2-18:1) diacylglycerol (1-18:0, 2-18:1) acyltransferase, ER membrane (reversible) | triglyceride (1-18:0, 2-18:1, 3-18:1) + 1-acylglycerophosphoethanolamine (16:0) → diglyceride (1-18:0, 2-18:1) + phosphatidylethanolamine (1-16:0, 2-18:1) | endoplasmic reticulum membrane | 2.3.1.158 | A0A3F2Y7M9_DEKBR | -
r_2932: PE (1-16:0, 2-16:1) diacylglycerol (1-18:0, 2-18:1) acyltransferase, ER membrane | diglyceride (1-18:0, 2-18:1) + phosphatidylethanolamine (1-16:0, 2-16:1) → triglyceride (1-18:0, 2-18:1, 3-16:1) + 1-acylglycerophosphoethanolamine (16:0) | endoplasmic reticulum membrane | 2.3.1.158 | A0A3F2Y7M9_DEKBR | -
r_2933_REV: PE (1-16:1, 2-16:1) diacylglycerol (1-18:0, 2-18:1) acyltransferase, ER membrane (reversible) | triglyceride (1-18:0, 2-18:1, 3-16:1) + 1-acylglycerophosphoethanolamine (16:1) → diglyceride (1-18:0, 2-18:1) + phosphatidylethanolamine (1-16:1, 2-16:1) | endoplasmic reticulum membrane | 2.3.1.158 | A0A3F2Y7M9_DEKBR | -
r_2933: PE (1-16:1, 2-16:1) diacylglycerol (1-18:0, 2-18:1) acyltransferase, ER membrane | diglyceride (1-18:0, 2-18:1) + phosphatidylethanolamine (1-16:1, 2-16:1) → triglyceride (1-18:0, 2-18:1, 3-16:1) + 1-acylglycerophosphoethanolamine (16:1) | endoplasmic reticulum membrane | 2.3.1.158 | A0A3F2Y7M9_DEKBR | -
r_2934_REV: PE (1-18:0, 2-16:1) diacylglycerol (1-18:0, 2-18:1) acyltransferase, ER membrane (reversible) | triglyceride (1-18:0, 2-18:1, 3-16:1) + 1-acylglycerophosphoethanolamine (18:0) → diglyceride (1-18:0, 2-18:1) + phosphatidylethanolamine (1-18:0, 2-16:1) | endoplasmic reticulum membrane | 2.3.1.158 | A0A3F2Y7M9_DEKBR | -
r_2934: PE (1-18:0, 2-16:1) diacylglycerol (1-18:0, 2-18:1) acyltransferase, ER membrane | diglyceride (1-18:0, 2-18:1) + phosphatidylethanolamine (1-18:0, 2-16:1) → triglyceride (1-18:0, 2-18:1, 3-16:1) + 1-acylglycerophosphoethanolamine (18:0) | endoplasmic reticulum membrane | 2.3.1.158 | A0A3F2Y7M9_DEKBR | -
r_2935_REV: PE (1-18:1, 2-16:1) diacylglycerol (1-18:0, 2-18:1) acyltransferase, ER membrane (reversible) | triglyceride (1-18:0, 2-18:1, 3-16:1) + 1-acylglycerophosphoethanolamine (18:1) → diglyceride (1-18:0, 2-18:1) + phosphatidylethanolamine (1-18:1, 2-16:1) | endoplasmic reticulum membrane | 2.3.1.158 | A0A3F2Y7M9_DEKBR | -
r_2935: PE (1-18:1, 2-16:1) diacylglycerol (1-18:0, 2-18:1) acyltransferase, ER membrane | diglyceride (1-18:0, 2-18:1) + phosphatidylethanolamine (1-18:1, 2-16:1) → triglyceride (1-18:0, 2-18:1, 3-16:1) + 1-acylglycerophosphoethanolamine (18:1) | endoplasmic reticulum membrane | 2.3.1.158 | A0A3F2Y7M9_DEKBR | -
r_2996_REV: PC (1-16:0, 2-16:1) diacylglycerol (1-18:0, 2-18:1) acyltransferase, ER membrane (reversible) | triglyceride (1-18:0, 2-18:1, 3-16:1) + 1-acylglycerophosphocholine (16:0) → diglyceride (1-18:0, 2-18:1) + phosphatidylcholine (1-16:0, 2-16:1) | endoplasmic reticulum membrane | 2.3.1.158 | A0A3F2Y7M9_DEKBR | -
r_2936: PE (1-16:0, 2-18:1) diacylglycerol (1-18:0, 2-18:1) acyltransferase, ER membrane | diglyceride (1-18:0, 2-18:1) + phosphatidylethanolamine (1-16:0, 2-18:1) → triglyceride (1-18:0, 2-18:1, 3-18:1) + 1-acylglycerophosphoethanolamine (16:0) | endoplasmic reticulum membrane | 2.3.1.158 | A0A3F2Y7M9_DEKBR | -
r_2937_REV: PE (1-16:1, 2-18:1) diacylglycerol (1-18:0, 2-18:1) acyltransferase, ER membrane (reversible) | triglyceride (1-18:0, 2-18:1, 3-18:1) + 1-acylglycerophosphoethanolamine (16:1) → diglyceride (1-18:0, 2-18:1) + phosphatidylethanolamine (1-16:1, 2-18:1) | endoplasmic reticulum membrane | 2.3.1.158 | A0A3F2Y7M9_DEKBR | -
r_2937: PE (1-16:1, 2-18:1) diacylglycerol (1-18:0, 2-18:1) acyltransferase, ER membrane | diglyceride (1-18:0, 2-18:1) + phosphatidylethanolamine (1-16:1, 2-18:1) → triglyceride (1-18:0, 2-18:1, 3-18:1) + 1-acylglycerophosphoethanolamine (16:1) | endoplasmic reticulum membrane | 2.3.1.158 | A0A3F2Y7M9_DEKBR | -
r_2938_REV: PE (1-18:0, 2-18:1) diacylglycerol (1-18:0, 2-18:1) acyltransferase, ER membrane (reversible) | triglyceride (1-18:0, 2-18:1, 3-18:1) + 1-acylglycerophosphoethanolamine (18:0) → diglyceride (1-18:0, 2-18:1) + phosphatidylethanolamine (1-18:0, 2-18:1) | endoplasmic reticulum membrane | 2.3.1.158 | A0A3F2Y7M9_DEKBR | -
r_2938: PE (1-18:0, 2-18:1) diacylglycerol (1-18:0, 2-18:1) acyltransferase, ER membrane | diglyceride (1-18:0, 2-18:1) + phosphatidylethanolamine (1-18:0, 2-18:1) → triglyceride (1-18:0, 2-18:1, 3-18:1) + 1-acylglycerophosphoethanolamine (18:0) | endoplasmic reticulum membrane | 2.3.1.158 | A0A3F2Y7M9_DEKBR | -
r_2939_REV: PE (1-18:1, 2-18:1) diacylglycerol (1-18:0, 2-18:1) acyltransferase, ER membrane (reversible) | triglyceride (1-18:0, 2-18:1, 3-18:1) + 1-acylglycerophosphoethanolamine (18:1) → diglyceride (1-18:0, 2-18:1) + phosphatidylethanolamine (1-18:1, 2-18:1) | endoplasmic reticulum membrane | 2.3.1.158 | A0A3F2Y7M9_DEKBR | -
r_2939: PE (1-18:1, 2-18:1) diacylglycerol (1-18:0, 2-18:1) acyltransferase, ER membrane | diglyceride (1-18:0, 2-18:1) + phosphatidylethanolamine (1-18:1, 2-18:1) → triglyceride (1-18:0, 2-18:1, 3-18:1) + 1-acylglycerophosphoethanolamine (18:1) | endoplasmic reticulum membrane | 2.3.1.158 | A0A3F2Y7M9_DEKBR | -
r_3000_REV: PC (1-16:0, 2-18:1) diacylglycerol (1-18:0, 2-18:1) acyltransferase, ER membrane (reversible) | triglyceride (1-18:0, 2-18:1, 3-18:1) + 1-acylglycerophosphocholine (16:0) → diglyceride (1-18:0, 2-18:1) + phosphatidylcholine (1-16:0, 2-18:1) | endoplasmic reticulum membrane | 2.3.1.158 | A0A3F2Y7M9_DEKBR | -
r_2996: PC (1-16:0, 2-16:1) diacylglycerol (1-18:0, 2-18:1) acyltransferase, ER membrane | diglyceride (1-18:0, 2-18:1) + phosphatidylcholine (1-16:0, 2-16:1) → triglyceride (1-18:0, 2-18:1, 3-16:1) + 1-acylglycerophosphocholine (16:0) | endoplasmic reticulum membrane | 2.3.1.158 | A0A3F2Y7M9_DEKBR | -
r_2998_REV: PC (1-18:0, 2-16:1) diacylglycerol (1-18:0, 2-18:1) acyltransferase, ER membrane (reversible) | triglyceride (1-18:0, 2-18:1, 3-16:1) + 1-acylglycerophosphocholine (18:0) → diglyceride (1-18:0, 2-18:1) + phosphatidylcholine (1-18:0, 2-16:1) | endoplasmic reticulum membrane | 2.3.1.158 | A0A3F2Y7M9_DEKBR | -
r_2997: PC (1-16:1, 2-16:1) diacylglycerol (1-18:0, 2-18:1) acyltransferase, ER membrane | diglyceride (1-18:0, 2-18:1) + phosphatidylcholine (1-16:1, 2-16:1) → triglyceride (1-18:0, 2-18:1, 3-16:1) + 1-acylglycerophosphocholine (16:1) | endoplasmic reticulum membrane | 2.3.1.158 | A0A3F2Y7M9_DEKBR | -
r_2999_REV: PC (1-18:1, 2-16:1) diacylglycerol (1-18:0, 2-18:1) acyltransferase, ER membrane (reversible) | triglyceride (1-18:0, 2-18:1, 3-16:1) + 1-acylglycerophosphocholine (18:1) → diglyceride (1-18:0, 2-18:1) + phosphatidylcholine (1-18:1, 2-16:1) | endoplasmic reticulum membrane | 2.3.1.158 | A0A3F2Y7M9_DEKBR | -
r_2998: PC (1-18:0, 2-16:1) diacylglycerol (1-18:0, 2-18:1) acyltransferase, ER membrane | diglyceride (1-18:0, 2-18:1) + phosphatidylcholine (1-18:0, 2-16:1) → triglyceride (1-18:0, 2-18:1, 3-16:1) + 1-acylglycerophosphocholine (18:0) | endoplasmic reticulum membrane | 2.3.1.158 | A0A3F2Y7M9_DEKBR | -
r_3002_REV: PC (1-18:0, 2-18:1) diacylglycerol (1-18:0, 2-18:1) acyltransferase, ER membrane (reversible) | triglyceride (1-18:0, 2-18:1, 3-18:1) + 1-acylglycerophosphocholine (18:0) → diglyceride (1-18:0, 2-18:1) + phosphatidylcholine (1-18:0, 2-18:1) | endoplasmic reticulum membrane | 2.3.1.158 | A0A3F2Y7M9_DEKBR | -
r_2999: PC (1-18:1, 2-16:1) diacylglycerol (1-18:0, 2-18:1) acyltransferase, ER membrane | diglyceride (1-18:0, 2-18:1) + phosphatidylcholine (1-18:1, 2-16:1) → triglyceride (1-18:0, 2-18:1, 3-16:1) + 1-acylglycerophosphocholine (18:1) | endoplasmic reticulum membrane | 2.3.1.158 | A0A3F2Y7M9_DEKBR | -
r_3003_REV: PC (1-18:1, 2-18:1) diacylglycerol (1-18:0, 2-18:1) acyltransferase, ER membrane (reversible) | triglyceride (1-18:0, 2-18:1, 3-18:1) + 1-acylglycerophosphocholine (18:1) → diglyceride (1-18:0, 2-18:1) + phosphatidylcholine (1-18:1, 2-18:1) | endoplasmic reticulum membrane | 2.3.1.158 | A0A3F2Y7M9_DEKBR | -
r_3000: PC (1-16:0, 2-18:1) diacylglycerol (1-18:0, 2-18:1) acyltransferase, ER membrane | diglyceride (1-18:0, 2-18:1) + phosphatidylcholine (1-16:0, 2-18:1) → triglyceride (1-18:0, 2-18:1, 3-18:1) + 1-acylglycerophosphocholine (16:0) | endoplasmic reticulum membrane | 2.3.1.158 | A0A3F2Y7M9_DEKBR | -
r_3001_REV: PC (1-16:1, 2-18:1) diacylglycerol (1-18:0, 2-18:1) acyltransferase, ER membrane (reversible) | triglyceride (1-18:0, 2-18:1, 3-18:1) + 1-acylglycerophosphocholine (16:1) → diglyceride (1-18:0, 2-18:1) + phosphatidylcholine (1-16:1, 2-18:1) | endoplasmic reticulum membrane | 2.3.1.158 | A0A3F2Y7M9_DEKBR | -
r_3001: PC (1-16:1, 2-18:1) diacylglycerol (1-18:0, 2-18:1) acyltransferase, ER membrane | diglyceride (1-18:0, 2-18:1) + phosphatidylcholine (1-16:1, 2-18:1) → triglyceride (1-18:0, 2-18:1, 3-18:1) + 1-acylglycerophosphocholine (16:1) | endoplasmic reticulum membrane | 2.3.1.158 | A0A3F2Y7M9_DEKBR | -
r_3005_REV: PC (1-16:1, 2-16:1) diacylglycerol (1-18:1, 2-18:1) acyltransferase, ER membrane (reversible) | triglyceride (1-18:1, 2-18:1, 3-16:1) + 1-acylglycerophosphocholine (16:1) → diglyceride (1-18:1, 2-18:1) + phosphatidylcholine (1-16:1, 2-16:1) | endoplasmic reticulum membrane | 2.3.1.158 | A0A3F2Y7M9_DEKBR | -
r_2375: diacylglycerol acyltransferase (1-18:1, 2-18:1, 3-16:0), ER membrane | palmitoyl-CoA + diglyceride (1-18:1, 2-18:1) → CoA + triglyceride (1-18:1, 2-18:1, 3-16:0) | endoplasmic reticulum membrane | 2.3.1.20, 2.3.1.22, 2.3.1.26 | A0A3F2Y5N1_DEKBR or Dekkera_bruxellensis@Seq_2754 | -
r_2383: diacylglycerol acyltransferase (1-18:1, 2-18:1, 3-16:1), ER membrane | palmitoleoyl-CoA(4-) + diglyceride (1-18:1, 2-18:1) → CoA + triglyceride (1-18:1, 2-18:1, 3-16:1) | endoplasmic reticulum membrane | 2.3.1.20, 2.3.1.22, 2.3.1.26 | A0A3F2Y5N1_DEKBR or Dekkera_bruxellensis@Seq_2754 | -
r_2940_REV: PE (1-16:0, 2-16:1) diacylglycerol (1-18:1, 2-18:1) acyltransferase, ER membrane (reversible) | triglyceride (1-18:1, 2-18:1, 3-16:1) + 1-acylglycerophosphoethanolamine (16:0) → diglyceride (1-18:1, 2-18:1) + phosphatidylethanolamine (1-16:0, 2-16:1) | endoplasmic reticulum membrane | 2.3.1.158 | A0A3F2Y7M9_DEKBR | -
r_2391: diacylglycerol acyltransferase (1-18:1, 2-18:1, 3-18:0), ER membrane | stearoyl-CoA + diglyceride (1-18:1, 2-18:1) → CoA + triglyceride (1-18:1, 2-18:1, 3-18:0) | endoplasmic reticulum membrane | 2.3.1.20, 2.3.1.22, 2.3.1.26 | A0A3F2Y5N1_DEKBR or Dekkera_bruxellensis@Seq_2754 | -
r_2399: diacylglycerol acyltransferase (1-18:1, 2-18:1, 3-18:1), ER membrane | oleoyl-CoA + diglyceride (1-18:1, 2-18:1) → CoA + triglyceride (1-18:1, 2-18:1, 3-18:1) | endoplasmic reticulum membrane | 2.3.1.20, 2.3.1.22, 2.3.1.26 | A0A3F2Y5N1_DEKBR or Dekkera_bruxellensis@Seq_2754 | -
r_2944_REV: PE (1-16:0, 2-18:1) diacylglycerol (1-18:1, 2-18:1) acyltransferase, ER membrane (reversible) | triglyceride (1-18:1, 2-18:1, 3-18:1) + 1-acylglycerophosphoethanolamine (16:0) → diglyceride (1-18:1, 2-18:1) + phosphatidylethanolamine (1-16:0, 2-18:1) | endoplasmic reticulum membrane | 2.3.1.158 | A0A3F2Y7M9_DEKBR | -
r_2940: PE (1-16:0, 2-16:1) diacylglycerol (1-18:1, 2-18:1) acyltransferase, ER membrane | diglyceride (1-18:1, 2-18:1) + phosphatidylethanolamine (1-16:0, 2-16:1) → triglyceride (1-18:1, 2-18:1, 3-16:1) + 1-acylglycerophosphoethanolamine (16:0) | endoplasmic reticulum membrane | 2.3.1.158 | A0A3F2Y7M9_DEKBR | -
r_2941_REV: PE (1-16:1, 2-16:1) diacylglycerol (1-18:1, 2-18:1) acyltransferase, ER membrane (reversible) | triglyceride (1-18:1, 2-18:1, 3-16:1) + 1-acylglycerophosphoethanolamine (16:1) → diglyceride (1-18:1, 2-18:1) + phosphatidylethanolamine (1-16:1, 2-16:1) | endoplasmic reticulum membrane | 2.3.1.158 | A0A3F2Y7M9_DEKBR | -
r_2941: PE (1-16:1, 2-16:1) diacylglycerol (1-18:1, 2-18:1) acyltransferase, ER membrane | diglyceride (1-18:1, 2-18:1) + phosphatidylethanolamine (1-16:1, 2-16:1) → triglyceride (1-18:1, 2-18:1, 3-16:1) + 1-acylglycerophosphoethanolamine (16:1) | endoplasmic reticulum membrane | 2.3.1.158 | A0A3F2Y7M9_DEKBR | -
r_2942_REV: PE (1-18:0, 2-16:1) diacylglycerol (1-18:1, 2-18:1) acyltransferase, ER membrane (reversible) | triglyceride (1-18:1, 2-18:1, 3-16:1) + 1-acylglycerophosphoethanolamine (18:0) → diglyceride (1-18:1, 2-18:1) + phosphatidylethanolamine (1-18:0, 2-16:1) | endoplasmic reticulum membrane | 2.3.1.158 | A0A3F2Y7M9_DEKBR | -
r_2942: PE (1-18:0, 2-16:1) diacylglycerol (1-18:1, 2-18:1) acyltransferase, ER membrane | diglyceride (1-18:1, 2-18:1) + phosphatidylethanolamine (1-18:0, 2-16:1) → triglyceride (1-18:1, 2-18:1, 3-16:1) + 1-acylglycerophosphoethanolamine (18:0) | endoplasmic reticulum membrane | 2.3.1.158 | A0A3F2Y7M9_DEKBR | -
r_2943_REV: PE (1-18:1, 2-16:1) diacylglycerol (1-18:1, 2-18:1) acyltransferase, ER membrane (reversible) | triglyceride (1-18:1, 2-18:1, 3-16:1) + 1-acylglycerophosphoethanolamine (18:1) → diglyceride (1-18:1, 2-18:1) + phosphatidylethanolamine (1-18:1, 2-16:1) | endoplasmic reticulum membrane | 2.3.1.158 | A0A3F2Y7M9_DEKBR | -
r_2943: PE (1-18:1, 2-16:1) diacylglycerol (1-18:1, 2-18:1) acyltransferase, ER membrane | diglyceride (1-18:1, 2-18:1) + phosphatidylethanolamine (1-18:1, 2-16:1) → triglyceride (1-18:1, 2-18:1, 3-16:1) + 1-acylglycerophosphoethanolamine (18:1) | endoplasmic reticulum membrane | 2.3.1.158 | A0A3F2Y7M9_DEKBR | -
r_3004_REV: PC (1-16:0, 2-16:1) diacylglycerol (1-18:1, 2-18:1) acyltransferase, ER membrane (reversible) | triglyceride (1-18:1, 2-18:1, 3-16:1) + 1-acylglycerophosphocholine (16:0) → diglyceride (1-18:1, 2-18:1) + phosphatidylcholine (1-16:0, 2-16:1) | endoplasmic reticulum membrane | 2.3.1.158 | A0A3F2Y7M9_DEKBR | -
r_2944: PE (1-16:0, 2-18:1) diacylglycerol (1-18:1, 2-18:1) acyltransferase, ER membrane | diglyceride (1-18:1, 2-18:1) + phosphatidylethanolamine (1-16:0, 2-18:1) → triglyceride (1-18:1, 2-18:1, 3-18:1) + 1-acylglycerophosphoethanolamine (16:0) | endoplasmic reticulum membrane | 2.3.1.158 | A0A3F2Y7M9_DEKBR | -
r_2945_REV: PE (1-16:1, 2-18:1) diacylglycerol (1-18:1, 2-18:1) acyltransferase, ER membrane (reversible) | triglyceride (1-18:1, 2-18:1, 3-18:1) + 1-acylglycerophosphoethanolamine (16:1) → diglyceride (1-18:1, 2-18:1) + phosphatidylethanolamine (1-16:1, 2-18:1) | endoplasmic reticulum membrane | 2.3.1.158 | A0A3F2Y7M9_DEKBR | -
r_2945: PE (1-16:1, 2-18:1) diacylglycerol (1-18:1, 2-18:1) acyltransferase, ER membrane | diglyceride (1-18:1, 2-18:1) + phosphatidylethanolamine (1-16:1, 2-18:1) → triglyceride (1-18:1, 2-18:1, 3-18:1) + 1-acylglycerophosphoethanolamine (16:1) | endoplasmic reticulum membrane | 2.3.1.158 | A0A3F2Y7M9_DEKBR | -
r_2946_REV: PE (1-18:0, 2-18:1) diacylglycerol (1-18:1, 2-18:1) acyltransferase, ER membrane (reversible) | triglyceride (1-18:1, 2-18:1, 3-18:1) + 1-acylglycerophosphoethanolamine (18:0) → diglyceride (1-18:1, 2-18:1) + phosphatidylethanolamine (1-18:0, 2-18:1) | endoplasmic reticulum membrane | 2.3.1.158 | A0A3F2Y7M9_DEKBR | -
r_2946: PE (1-18:0, 2-18:1) diacylglycerol (1-18:1, 2-18:1) acyltransferase, ER membrane | diglyceride (1-18:1, 2-18:1) + phosphatidylethanolamine (1-18:0, 2-18:1) → triglyceride (1-18:1, 2-18:1, 3-18:1) + 1-acylglycerophosphoethanolamine (18:0) | endoplasmic reticulum membrane | 2.3.1.158 | A0A3F2Y7M9_DEKBR | -
r_2947_REV: PE (1-18:1, 2-18:1) diacylglycerol (1-18:1, 2-18:1) acyltransferase, ER membrane (reversible) | triglyceride (1-18:1, 2-18:1, 3-18:1) + 1-acylglycerophosphoethanolamine (18:1) → diglyceride (1-18:1, 2-18:1) + phosphatidylethanolamine (1-18:1, 2-18:1) | endoplasmic reticulum membrane | 2.3.1.158 | A0A3F2Y7M9_DEKBR | -
r_2947: PE (1-18:1, 2-18:1) diacylglycerol (1-18:1, 2-18:1) acyltransferase, ER membrane | diglyceride (1-18:1, 2-18:1) + phosphatidylethanolamine (1-18:1, 2-18:1) → triglyceride (1-18:1, 2-18:1, 3-18:1) + 1-acylglycerophosphoethanolamine (18:1) | endoplasmic reticulum membrane | 2.3.1.158 | A0A3F2Y7M9_DEKBR | -
r_3008_REV: PC (1-16:0, 2-18:1) diacylglycerol (1-18:1, 2-18:1) acyltransferase, ER membrane (reversible) | triglyceride (1-18:1, 2-18:1, 3-18:1) + 1-acylglycerophosphocholine (16:0) → diglyceride (1-18:1, 2-18:1) + phosphatidylcholine (1-16:0, 2-18:1) | endoplasmic reticulum membrane | 2.3.1.158 | A0A3F2Y7M9_DEKBR | -
r_3004: PC (1-16:0, 2-16:1) diacylglycerol (1-18:1, 2-18:1) acyltransferase, ER membrane | diglyceride (1-18:1, 2-18:1) + phosphatidylcholine (1-16:0, 2-16:1) → triglyceride (1-18:1, 2-18:1, 3-16:1) + 1-acylglycerophosphocholine (16:0) | endoplasmic reticulum membrane | 2.3.1.158 | A0A3F2Y7M9_DEKBR | -
r_3006_REV: PC (1-18:0, 2-16:1) diacylglycerol (1-18:1, 2-18:1) acyltransferase, ER membrane (reversible) | triglyceride (1-18:1, 2-18:1, 3-16:1) + 1-acylglycerophosphocholine (18:0) → diglyceride (1-18:1, 2-18:1) + phosphatidylcholine (1-18:0, 2-16:1) | endoplasmic reticulum membrane | 2.3.1.158 | A0A3F2Y7M9_DEKBR | -
r_3005: PC (1-16:1, 2-16:1) diacylglycerol (1-18:1, 2-18:1) acyltransferase, ER membrane | diglyceride (1-18:1, 2-18:1) + phosphatidylcholine (1-16:1, 2-16:1) → triglyceride (1-18:1, 2-18:1, 3-16:1) + 1-acylglycerophosphocholine (16:1) | endoplasmic reticulum membrane | 2.3.1.158 | A0A3F2Y7M9_DEKBR | -
r_3007_REV: PC (1-18:1, 2-16:1) diacylglycerol (1-18:1, 2-18:1) acyltransferase, ER membrane (reversible) | triglyceride (1-18:1, 2-18:1, 3-16:1) + 1-acylglycerophosphocholine (18:1) → diglyceride (1-18:1, 2-18:1) + phosphatidylcholine (1-18:1, 2-16:1) | endoplasmic reticulum membrane | 2.3.1.158 | A0A3F2Y7M9_DEKBR | -
r_3006: PC (1-18:0, 2-16:1) diacylglycerol (1-18:1, 2-18:1) acyltransferase, ER membrane | diglyceride (1-18:1, 2-18:1) + phosphatidylcholine (1-18:0, 2-16:1) → triglyceride (1-18:1, 2-18:1, 3-16:1) + 1-acylglycerophosphocholine (18:0) | endoplasmic reticulum membrane | 2.3.1.158 | A0A3F2Y7M9_DEKBR | -
r_3010_REV: PC (1-18:0, 2-18:1) diacylglycerol (1-18:1, 2-18:1) acyltransferase, ER membrane (reversible) | triglyceride (1-18:1, 2-18:1, 3-18:1) + 1-acylglycerophosphocholine (18:0) → diglyceride (1-18:1, 2-18:1) + phosphatidylcholine (1-18:0, 2-18:1) | endoplasmic reticulum membrane | 2.3.1.158 | A0A3F2Y7M9_DEKBR | -
r_3007: PC (1-18:1, 2-16:1) diacylglycerol (1-18:1, 2-18:1) acyltransferase, ER membrane | diglyceride (1-18:1, 2-18:1) + phosphatidylcholine (1-18:1, 2-16:1) → triglyceride (1-18:1, 2-18:1, 3-16:1) + 1-acylglycerophosphocholine (18:1) | endoplasmic reticulum membrane | 2.3.1.158 | A0A3F2Y7M9_DEKBR | -
r_3011_REV: PC (1-18:1, 2-18:1) diacylglycerol (1-18:1, 2-18:1) acyltransferase, ER membrane (reversible) | triglyceride (1-18:1, 2-18:1, 3-18:1) + 1-acylglycerophosphocholine (18:1) → diglyceride (1-18:1, 2-18:1) + phosphatidylcholine (1-18:1, 2-18:1) | endoplasmic reticulum membrane | 2.3.1.158 | A0A3F2Y7M9_DEKBR | -
r_3008: PC (1-16:0, 2-18:1) diacylglycerol (1-18:1, 2-18:1) acyltransferase, ER membrane | diglyceride (1-18:1, 2-18:1) + phosphatidylcholine (1-16:0, 2-18:1) → triglyceride (1-18:1, 2-18:1, 3-18:1) + 1-acylglycerophosphocholine (16:0) | endoplasmic reticulum membrane | 2.3.1.158 | A0A3F2Y7M9_DEKBR | -
r_3009_REV: PC (1-16:1, 2-18:1) diacylglycerol (1-18:1, 2-18:1) acyltransferase, ER membrane (reversible) | triglyceride (1-18:1, 2-18:1, 3-18:1) + 1-acylglycerophosphocholine (16:1) → diglyceride (1-18:1, 2-18:1) + phosphatidylcholine (1-16:1, 2-18:1) | endoplasmic reticulum membrane | 2.3.1.158 | A0A3F2Y7M9_DEKBR | -
r_3009: PC (1-16:1, 2-18:1) diacylglycerol (1-18:1, 2-18:1) acyltransferase, ER membrane | diglyceride (1-18:1, 2-18:1) + phosphatidylcholine (1-16:1, 2-18:1) → triglyceride (1-18:1, 2-18:1, 3-18:1) + 1-acylglycerophosphocholine (16:1) | endoplasmic reticulum membrane | 2.3.1.158 | A0A3F2Y7M9_DEKBR | -
r_3010: PC (1-18:0, 2-18:1) diacylglycerol (1-18:1, 2-18:1) acyltransferase, ER membrane | diglyceride (1-18:1, 2-18:1) + phosphatidylcholine (1-18:0, 2-18:1) → triglyceride (1-18:1, 2-18:1, 3-18:1) + 1-acylglycerophosphocholine (18:0) | endoplasmic reticulum membrane | 2.3.1.158 | A0A3F2Y7M9_DEKBR | -
r_3011: PC (1-18:1, 2-18:1) diacylglycerol (1-18:1, 2-18:1) acyltransferase, ER membrane | diglyceride (1-18:1, 2-18:1) + phosphatidylcholine (1-18:1, 2-18:1) → triglyceride (1-18:1, 2-18:1, 3-18:1) + 1-acylglycerophosphocholine (18:1) | endoplasmic reticulum membrane | 2.3.1.158 | A0A3F2Y7M9_DEKBR | -
r_2955: PC (1-18:1, 2-18:1) diacylglycerol (1-16:0, 2-16:1) acyltransferase, ER membrane | diglyceride (1-16:0, 2-16:1) + phosphatidylcholine (1-18:1, 2-18:1) → triglyceride (1-16:0, 2-16:1, 3-18:1) + 1-acylglycerophosphocholine (18:1) | endoplasmic reticulum membrane | 2.3.1.158 | A0A3F2Y7M9_DEKBR | -
r_2963: PC (1-18:1, 2-18:1) diacylglycerol (1-16:1, 2-16:1) acyltransferase, ER membrane | diglyceride (1-16:1, 2-16:1) + phosphatidylcholine (1-18:1, 2-18:1) → triglyceride (1-16:1, 2-16:1, 3-18:1) + 1-acylglycerophosphocholine (18:1) | endoplasmic reticulum membrane | 2.3.1.158 | A0A3F2Y7M9_DEKBR | -
r_2971: PC (1-18:1, 2-18:1) diacylglycerol (1-18:0, 2-16:1) acyltransferase, ER membrane | diglyceride (1-18:0, 2-16:1) + phosphatidylcholine (1-18:1, 2-18:1) → triglyceride (1-18:0, 2-16:1, 3-18:1) + 1-acylglycerophosphocholine (18:1) | endoplasmic reticulum membrane | 2.3.1.158 | A0A3F2Y7M9_DEKBR | -
r_2979: PC (1-18:1, 2-18:1) diacylglycerol (1-18:1, 2-16:1) acyltransferase, ER membrane | diglyceride (1-18:1, 2-16:1) + phosphatidylcholine (1-18:1, 2-18:1) → triglyceride (1-18:1, 2-16:1, 3-18:1) + 1-acylglycerophosphocholine (18:1) | endoplasmic reticulum membrane | 2.3.1.158 | A0A3F2Y7M9_DEKBR | -
r_2987: PC (1-18:1, 2-18:1) diacylglycerol (1-16:0, 2-18:1) acyltransferase, ER membrane | diglyceride (1-16:0, 2-18:1) + phosphatidylcholine (1-18:1, 2-18:1) → triglyceride (1-16:0, 2-18:1, 3-18:1) + 1-acylglycerophosphocholine (18:1) | endoplasmic reticulum membrane | 2.3.1.158 | A0A3F2Y7M9_DEKBR | -
r_2995: PC (1-18:1, 2-18:1) diacylglycerol (1-16:1, 2-18:1) acyltransferase, ER membrane | diglyceride (1-16:1, 2-18:1) + phosphatidylcholine (1-18:1, 2-18:1) → triglyceride (1-16:1, 2-18:1, 3-18:1) + 1-acylglycerophosphocholine (18:1) | endoplasmic reticulum membrane | 2.3.1.158 | A0A3F2Y7M9_DEKBR | -
r_3003: PC (1-18:1, 2-18:1) diacylglycerol (1-18:0, 2-18:1) acyltransferase, ER membrane | diglyceride (1-18:0, 2-18:1) + phosphatidylcholine (1-18:1, 2-18:1) → triglyceride (1-18:0, 2-18:1, 3-18:1) + 1-acylglycerophosphocholine (18:1) | endoplasmic reticulum membrane | 2.3.1.158 | A0A3F2Y7M9_DEKBR | -
r_2962: PC (1-18:0, 2-18:1) diacylglycerol (1-16:1, 2-16:1) acyltransferase, ER membrane | diglyceride (1-16:1, 2-16:1) + phosphatidylcholine (1-18:0, 2-18:1) → triglyceride (1-16:1, 2-16:1, 3-18:1) + 1-acylglycerophosphocholine (18:0) | endoplasmic reticulum membrane | 2.3.1.158 | A0A3F2Y7M9_DEKBR | -
r_2970: PC (1-18:0, 2-18:1) diacylglycerol (1-18:0, 2-16:1) acyltransferase, ER membrane | diglyceride (1-18:0, 2-16:1) + phosphatidylcholine (1-18:0, 2-18:1) → triglyceride (1-18:0, 2-16:1, 3-18:1) + 1-acylglycerophosphocholine (18:0) | endoplasmic reticulum membrane | 2.3.1.158 | A0A3F2Y7M9_DEKBR | -
r_2978: PC (1-18:0, 2-18:1) diacylglycerol (1-18:1, 2-16:1) acyltransferase, ER membrane | diglyceride (1-18:1, 2-16:1) + phosphatidylcholine (1-18:0, 2-18:1) → triglyceride (1-18:1, 2-16:1, 3-18:1) + 1-acylglycerophosphocholine (18:0) | endoplasmic reticulum membrane | 2.3.1.158 | A0A3F2Y7M9_DEKBR | -
r_2986: PC (1-18:0, 2-18:1) diacylglycerol (1-16:0, 2-18:1) acyltransferase, ER membrane | diglyceride (1-16:0, 2-18:1) + phosphatidylcholine (1-18:0, 2-18:1) → triglyceride (1-16:0, 2-18:1, 3-18:1) + 1-acylglycerophosphocholine (18:0) | endoplasmic reticulum membrane | 2.3.1.158 | A0A3F2Y7M9_DEKBR | -
r_2994: PC (1-18:0, 2-18:1) diacylglycerol (1-16:1, 2-18:1) acyltransferase, ER membrane | diglyceride (1-16:1, 2-18:1) + phosphatidylcholine (1-18:0, 2-18:1) → triglyceride (1-16:1, 2-18:1, 3-18:1) + 1-acylglycerophosphocholine (18:0) | endoplasmic reticulum membrane | 2.3.1.158 | A0A3F2Y7M9_DEKBR | -
r_3002: PC (1-18:0, 2-18:1) diacylglycerol (1-18:0, 2-18:1) acyltransferase, ER membrane | diglyceride (1-18:0, 2-18:1) + phosphatidylcholine (1-18:0, 2-18:1) → triglyceride (1-18:0, 2-18:1, 3-18:1) + 1-acylglycerophosphocholine (18:0) | endoplasmic reticulum membrane | 2.3.1.158 | A0A3F2Y7M9_DEKBR | -
arm_r_2333: 1-acyl-sn-glycerol-3-phosphate acyltransferase (1-16:0, 2-18:1), ER membrane (arm) | oleoyl-CoA + 1-acyl-sn-glycerol 3-phosphate (16:0) → pmet_r_2333 | endoplasmic reticulum membrane | - | A0A3F2Y2U2_DEKBR or A0A3F2Y3G0_DEKBR | -
r_2333No1: 1-acyl-sn-glycerol-3-phosphate acyltransferase (1-16:0, 2-18:1), ER membrane (No1) | pmet_r_2333 [endoplasmic reticulum membrane] + 0.0037037 prot_A0A3F2Y2U2 [cytoplasm] → CoA [endoplasmic reticulum membrane] + phosphatidate (1-16:0, 2-18:1) [endoplasmic reticulum membrane] | several | - | A0A3F2Y2U2_DEKBR | -
r_2345: PA phosphatase (1-16:0, 2-18:1), ER membrane | H2O + phosphatidate (1-16:0, 2-18:1) → phosphate + diglyceride (1-16:0, 2-18:1) | endoplasmic reticulum membrane | 3.1.3.4 | A0A3F2Y8J8_DEKBR | -
r_2333No2: 1-acyl-sn-glycerol-3-phosphate acyltransferase (1-16:0, 2-18:1), ER membrane (No2) | pmet_r_2333 [endoplasmic reticulum membrane] + 0.0037037 prot_A0A3F2Y3G0 [cytoplasm] → CoA [endoplasmic reticulum membrane] + phosphatidate (1-16:0, 2-18:1) [endoplasmic reticulum membrane] | several | - | A0A3F2Y3G0_DEKBR | -
r_2309: glycerol-3-phosphate acyltransferase (16:1), ER membrane | palmitoleoyl-CoA(4-) + glycerol 3-phosphate → CoA + 1-acyl-sn-glycerol 3-phosphate (16:1) | endoplasmic reticulum membrane | 2.3.1.15, 2.3.1.42 | A0A3F2XYC1_DEKBR or A0A3F2Y4Q2_DEKBR | -
r_2334: 1-acyl-sn-glycerol-3-phosphate acyltransferase (1-16:1, 2-16:1), ER membrane | palmitoleoyl-CoA(4-) + 1-acyl-sn-glycerol 3-phosphate (16:1) → CoA + phosphatidate (1-16:1, 2-16:1) | endoplasmic reticulum membrane | 2.3.1.23, 2.3.1.51 | A0A3F2Y3G0_DEKBR | -
r_2346: PA phosphatase (1-16:1, 2-16:1), ER membrane | H2O + phosphatidate (1-16:1, 2-16:1) → phosphate + diglyceride (1-16:1, 2-16:1) | endoplasmic reticulum membrane | 3.1.3.4 | A0A3F2Y8J8_DEKBR | -
arm_r_2335: 1-acyl-sn-glycerol-3-phosphate acyltransferase (1-16:1, 2-18:1), ER membrane (arm) | oleoyl-CoA + 1-acyl-sn-glycerol 3-phosphate (16:1) → pmet_r_2335 | endoplasmic reticulum membrane | - | A0A3F2Y2U2_DEKBR or A0A3F2Y3G0_DEKBR | -
r_2335No1: 1-acyl-sn-glycerol-3-phosphate acyltransferase (1-16:1, 2-18:1), ER membrane (No1) | 0.0037037 prot_A0A3F2Y2U2 [cytoplasm] + pmet_r_2335 [endoplasmic reticulum membrane] → CoA [endoplasmic reticulum membrane] + phosphatidate (1-16:1, 2-18:1) [endoplasmic reticulum membrane] | several | - | A0A3F2Y2U2_DEKBR | -